Organism: Metabacillus indicus. Proteins placed by automatic annotation (unreviewed entries).

Sub-pathway: D-glyceraldehyde 3-phosphate and glycerone phosphate from D-tagatose 6-phosphate
Step 1 of 2: tagatose-6-phosphate kinase (EC 2.7.1.144). Genes: GS18_0217360 (A0A084GLT9)
  D-tagatofuranose 6-phosphate + ATP = D-tagatofuranose 1,6-bisphosphate + ADP + H(+) [RHEA:12420]

Pathway: D-tagatose 6-phosphate degradation (carbohydrate metabolism) in Metabacillus indicus.
